Cobalamine/B12 biosynthesis in Nitratiruptor SB155-2

Genome GCF_000010325.1 (Campylobacterota); 2 of 24 orthologous groups present.

- CysG, Uroporphyrinogen-III C-methyltransferase (COG0007; EC 2.1.1.107): NIS_RS09515 (WP_012083158.1, 243 aa)
  uroporphyrinogen III + 2 S-adenosyl-L-methionine = precorrin-2 + 2 S-adenosyl-L-homocysteine + H(+)
- BtuR, ATP:corrinoid adenosyltransferase (COG2109; EC 2.5.1.17): NIS_RS03055 (WP_012081929.1, 166 aa)
  (1) 2 cob(II)alamin + reduced [electron-transfer flavoprotein] + 2 ATP = 2 adenosylcob(III)alamin + 2 triphosphate + oxidized [electron-transfer flavoprotein] + 3 H(+). (2) 2 cob(II)yrinate a,c diamide + reduced [electron-transfer flavoprotein] + 2 ATP = 2 adenosylcob(III)yrinate a,c-diamide + 2 triphosphate + oxidized [electron-transfer flavoprotein] + 3 H(+)
Not found in this genome: CobF (COG2243), CobJ (COG1010), CobM (COG2875), CobK (COG2099), CobL (COG2241), CobL (COG2242), CobH (COG2082), CobB (COG1797), CobN (COG1429), CobT2 (COG4547), PduO (COG2096), CobQ (COG1492), CbiB (COG1270), CobY (COG2266), CobU (COG2087), CobS (COG0368), CbiK (COG4822), SirB (COG2138), CbiG (COG2073), CbiD (COG1903), CobT (COG2038), CbiZ (COG1865)
